Organism: Dickeya aquatica. Proteins placed by automatic annotation (unreviewed entries).

Sub-pathway: UDP-N-acetyl-alpha-D-glucosamine from N-acetyl-alpha-D-glucosamine 1-phosphate
Step 1 of 1: UDP-N-acetylglucosamine diphosphorylase (EC 2.7.7.23); glucosamine-1-phosphate N-acetyltransferase (EC 2.3.1.157). Genes: glmU (DAQ1742_04475, A0A375AHR3)
  N-acetyl-alpha-D-glucosamine 1-phosphate + UTP + H(+) = UDP-N-acetyl-alpha-D-glucosamine + diphosphate [RHEA:13509]
  alpha-D-glucosamine 1-phosphate + acetyl-CoA = N-acetyl-alpha-D-glucosamine 1-phosphate + CoA + H(+) [RHEA:13725]

Pathway: UDP-N-acetyl-alpha-D-glucosamine biosynthesis (nucleotide-sugar biosynthesis) in Dickeya aquatica.
